One subsystem of panAsp_v2_187_50_1385 (panAsp-GEM), a genome-scale metabolic model of Aspergillus oryzae: 6 reactions and 11 genes.

reaction | equation | compartment | EC | gene rule | PMID
OtherAsp_R12417 | L-alanine + anthranilate + 3 ATP + L-tryptophan ⇌ 3 AMP + H2O + 3 diphosphate + Fumiquinazoline F | cytoplasm | 6.3.2.- | cluster_1 or cluster_101 or cluster_1601 or cluster_20 or cluster_2635 or cluster_66 or cluster_7 or cluster_9636 | -
OtherAsp_R12418 | 2 oxygen + 3 [Reduced NADPH---hemoprotein reductase] + Fumiquinazoline F ⇌ 2 H2O + 3 [Oxidized NADPH---hemoprotein reductase] + Fumiquinazoline F-indoline-2',3'-diol | cytoplasm | 1.14.14.- | cluster_9035 | -
OtherAsp_R12419 | L-alanine + ATP + Fumiquinazoline F-indoline-2',3'-diol ⇌ AMP + H2O + diphosphate + Fumiquinazoline A | cytoplasm | 6.3.2.- | cluster_1 or cluster_20 or cluster_66 or cluster_7 | -
OtherAsp_R12413 | L-phenylalanine + L-tryptophan ⇌ Cyclo(L-Trp-L-Phe) | cytoplasm | 6.3.2.- | cluster_1 or cluster_20 or cluster_66 or cluster_7 | -
OtherAsp_R12415_EXP_2 | 2 N-Methyl-cyclo(L-Trp-L-Phe) ⇌ (-)-Ditryptophenaline | cytoplasm | 1.-.-.- | cluster_10779 | -
OtherAsp_R12415_EXP_1_Mitochondrion_Mitochondrion | 2 N-Methyl-cyclo(L-Trp-L-Phe) ⇌ (-)-Ditryptophenaline | mitochondrion | 1.-.-.- | cluster_8407 | -

Subsystem: Biosynthesis of various other secondary metabolites